Transferases: transferring sulfur-containing groups (EC 2.8) in the metabolic network rhea_BORBU of Borreliella burgdorferi (strain ATCC 35210 / DSM 4680 / CIP 102532 / B31) (Borrelia burgdorferi)

- cysteine desulfurase: (sulfur carrier)-SH + L-alanine <=> (sulfur carrier)-H + L-cysteine [generic compartment 1]. Genes: BB_0084. EC 2.8.1.7
- tRNA-uridine 2-sulfurtransferase: L-cysteinyl-[protein] + 2-thiouridine(34) in tRNA + diphosphate + AMP + A <=> S-sulfanyl-L-cysteinyl-[protein] + uridine(34) in tRNA + AH2 + ATP [generic compartment 1]. Genes: BB_0682. EC 2.8.1.13
